Pathway: Ubiquinone and other terpenoid-quinone biosynthesis - Photorhabdus thracensis
KEGG pathway ptt00130
Organism: Photorhabdus thracensis (Prokaryotes > Bacteria > Enterobacteria > Photorhabdus)
Genes are placed on KEGG's reference pathway by orthology. The organism may not use every step.
Class: Metabolism > Metabolism of cofactors and vitamins

Ubiquinone biosynthesis, prokaryotes, chorismate (+ polyprenyl-PP) => ubiquinol (module M00117, complete in this genome):
(1) Chorismate <=> 4-Hydroxybenzoate. 4-Hydroxybenzoate + Pyruvate <=> Chorismate (R01302, EC 4.1.3.40). Catalysed by chorismate lyase: VY86_05570.
(2) 4-Hydroxybenzoate + all-trans-Polyprenyl diphosphate => 4-Hydroxy-3-polyprenylbenzoate. all-trans-Polyprenyl diphosphate + 4-Hydroxybenzoate <=> 4-Hydroxy-3-polyprenylbenzoate + Diphosphate (R05000, EC 2.5.1.39). Catalysed by 4-hydroxybenzoate polyprenyltransferase: ubiA (VY86_05575).
(3) 4-Hydroxy-3-polyprenylbenzoate => 2-Polyprenylphenol. 2-Polyprenylphenol + CO2 <=> 4-Hydroxy-3-polyprenylbenzoate (R04985, EC 4.1.1.98). Catalysed by 4-hydroxy-3-polyprenylbenzoate decarboxylase: VY86_10965; flavin prenyltransferase: VY86_00365.
(4) 2-Polyprenylphenol => 2-Polyprenyl-6-hydroxyphenol. 2-Polyprenylphenol + NADPH + H+ + Oxygen <=> 2-Polyprenyl-6-hydroxyphenol + NADP+ + H2O (R08768, EC 1.14.13.240). Catalysed by 2-polyprenylphenol 6-hydroxylase: VY86_14505.
(5) 2-Polyprenyl-6-hydroxyphenol => 2-Polyprenyl-6-methoxyphenol. 2-Polyprenyl-6-hydroxyphenol + S-Adenosyl-L-methionine <=> 2-Polyprenyl-6-methoxyphenol + S-Adenosyl-L-homocysteine (R08769, EC 2.1.1.222). Catalysed by 2-polyprenyl-6-hydroxyphenyl methylase / 3-demethylubiquinone-9 3-methyltransferase: VY86_16425.
(6) 2-Polyprenyl-6-methoxyphenol => 2-Methoxy-6-all-trans-polyprenyl-1,4-benzoquinol. 2-Polyprenyl-6-methoxyphenol + Oxygen <=> 2-Methoxy-6-all-trans-polyprenyl-1,4-benzoquinol + H2O (R12658, EC 1.14.13.-). Catalysed by 2-octaprenyl-6-methoxyphenol hydroxylase: VY86_14510.
(7) 2-Methoxy-6-all-trans-polyprenyl-1,4-benzoquinol => 5-Methoxy-2-methyl-3-(all-trans-polyprenyl)benzene-1,4-diol. S-Adenosyl-L-methionine + 2-Methoxy-6-all-trans-polyprenyl-1,4-benzoquinol <=> S-Adenosyl-L-homocysteine + 5-Methoxy-2-methyl-3-(all-trans-polyprenyl)benzene-1,4-diol (R09737, EC 2.1.1.201). Catalysed by demethylmenaquinone methyltransferase / 2-methoxy-6-polyprenyl-1,4-benzoquinol methylase: ubiE (VY86_10920).
(8) 5-Methoxy-2-methyl-3-(all-trans-polyprenyl)benzene-1,4-diol => 3-Demethylubiquinol. 5-Methoxy-2-methyl-3-(all-trans-polyprenyl)benzene-1,4-diol + Reduced acceptor + Oxygen <=> 3-Demethylubiquinol + Acceptor + H2O (R12067, EC 1.14.99.60). Catalysed by 3-demethoxyubiquinol 3-hydroxylase: ubiF (VY86_01230).
(9) 3-Demethylubiquinol => Ubiquinol. S-Adenosyl-L-methionine + 3-Demethylubiquinol <=> S-Adenosyl-L-homocysteine + Ubiquinol (R12657, EC 2.1.1.64). Catalysed by 2-polyprenyl-6-hydroxyphenyl methylase / 3-demethylubiquinone-9 3-methyltransferase: VY86_16425.

Menaquinone biosynthesis, chorismate (+ polyprenyl-PP) => menaquinol (module M00116, partly present):
(1) Chorismate <=> Isochorismate (R01717, EC 5.4.4.2). Catalysed by isochorismate synthase: VY86_02570.
(2) Isochorismate => 2-Succinyl-5-enolpyruvyl-6-hydroxy-3-cyclohexene-1-carboxylate. Isochorismate + 2-Oxoglutarate <=> 2-Succinyl-5-enolpyruvyl-6-hydroxy-3-cyclohexene-1-carboxylate + CO2 (R08165, EC 2.2.1.9). Catalysed by 2-succinyl-5-enolpyruvyl-6-hydroxy-3-cyclohexene-1-carboxylate synthase: VY86_16295.
(3) 2-Succinyl-5-enolpyruvyl-6-hydroxy-3-cyclohexene-1-carboxylate => (1R,6R)-6-Hydroxy-2-succinylcyclohexa-2,4-diene-1-carboxylate. 2-Succinyl-5-enolpyruvyl-6-hydroxy-3-cyclohexene-1-carboxylate <=> (1R,6R)-6-Hydroxy-2-succinylcyclohexa-2,4-diene-1-carboxylate + Pyruvate (R08166, EC 4.2.99.20). Catalysed by 2-succinyl-6-hydroxy-2,4-cyclohexadiene-1-carboxylate synthase: VY86_16300.
(4) (1R,6R)-6-Hydroxy-2-succinylcyclohexa-2,4-diene-1-carboxylate => 2-Succinylbenzoate. 2-Succinylbenzoate + H2O <=> (1R,6R)-6-Hydroxy-2-succinylcyclohexa-2,4-diene-1-carboxylate (R04031, EC 4.2.1.113). Catalysed by o-succinylbenzoate synthase: VY86_16310.
(5) 2-Succinylbenzoate => 2-Succinylbenzoyl-CoA. ATP + 2-Succinylbenzoate + CoA <=> AMP + Diphosphate + 2-Succinylbenzoyl-CoA (R04030, EC 6.2.1.26). Catalysed by o-succinylbenzoate---CoA ligase: VY86_16315.
(6) 2-Succinylbenzoyl-CoA <=> 1,4-Dihydroxy-2-naphthoyl-CoA. 2-Succinylbenzoyl-CoA <=> 1,4-Dihydroxy-2-naphthoyl-CoA + H2O (R07263, EC 4.1.3.36). Catalysed by naphthoate synthase: VY86_16305.
(7) 1,4-Dihydroxy-2-naphthoyl-CoA => 1,4-Dihydroxy-2-naphthoate. 1,4-Dihydroxy-2-naphthoyl-CoA + H2O <=> 1,4-Dihydroxy-2-naphthoate + CoA (R07262, EC 3.1.2.28). Catalysed by 1,4-dihydroxy-2-naphthoyl-CoA hydrolase: VY86_18360.
(8) 1,4-Dihydroxy-2-naphthoate + all-trans-Polyprenyl diphosphate => Demethylmenaquinol. all-trans-Polyprenyl diphosphate + 1,4-Dihydroxy-2-naphthoate <=> Demethylmenaquinol + Diphosphate + CO2 (R10757, EC 2.5.1.74). Catalysed by 1,4-dihydroxy-2-naphthoate polyprenyltransferase: VY86_07175.
(9) Demethylmenaquinol => Menaquinol. Demethylmenaquinol + S-Adenosyl-L-methionine <=> Menaquinol + S-Adenosyl-L-homocysteine (R09736, EC 2.1.1.163). Catalysed by demethylmenaquinone methyltransferase / 2-methoxy-6-polyprenyl-1,4-benzoquinol methylase: ubiE.

Further reactions:
* Links 2-Polyprenyl-3-methyl-6-methoxy-1,4-benzoquinone and 2-Polyprenyl-3-methyl-5-hydroxy-6-methoxy-1,4-benzoquinone. 2-Polyprenyl-3-methyl-6-methoxy-1,4-benzoquinone + Reduced acceptor + Oxygen <=> 2-Polyprenyl-3-methyl-5-hydroxy-6-methoxy-1,4-benzoquinone + Acceptor + H2O (R08775, EC 1.14.13.-). Catalysed by 3-demethoxyubiquinol 3-hydroxylase: ubiF.
* 2-Polyprenyl-6-methoxyphenol + Oxygen <=> 2-Polyprenyl-6-methoxy-1,4-benzoquinone + H2O (R08773, EC 1.14.13.-). Catalysed by 2-octaprenyl-6-methoxyphenol hydroxylase: VY86_14510.
* 2-Polyprenyl-6-methoxy-1,4-benzoquinone + S-Adenosyl-L-methionine <=> 2-Polyprenyl-3-methyl-6-methoxy-1,4-benzoquinone + S-Adenosyl-L-homocysteine (R08774). Catalysed by demethylmenaquinone methyltransferase / 2-methoxy-6-polyprenyl-1,4-benzoquinol methylase: ubiE.

Modules complete in this genome:
* Ubiquinone biosynthesis, prokaryotes, chorismate (+ polyprenyl-PP) => ubiquinol (M00117)
